# Non-homologous end-joining - Kluyveromyces marxianus
KEGG pathway kmx03450
Organism: Kluyveromyces marxianus (Eukaryotes > Fungi > Ascomycetes > Saccharomycetes)
Genes are placed on KEGG's reference pathway by orthology. The organism may not use every step.
Class: Genetic Information Processing > Replication and repair

Nonhomologous end joining (NHEJ) eliminates DNA double-strand breaks (DSBs) by direct ligation. NHEJ involves binding of the KU heterodimer to double-stranded DNA ends, recruitment of DNA-PKcs (MRX complex in yeast), processing of ends, and recruitment of the DNA ligase IV (LIG4)-XRCC4 complex, which brings about ligation. A recent study shows that bacteria accomplish NHEJ using just two proteins (Ku and DNA ligase), whereas eukaryotes require many factors. NHEJ repairs DSBs at all stages of the cell cycle, bringing about the ligation of two DNA DSBs without the need for sequence homology, and so is error-prone.

Genes:
RAD50 (KLMA_10132): DNA repair protein RAD50 [K10866; EC 3.6.-.-]
KU70 (KLMA_10274): ATP-dependent DNA helicase II subunit 1 [K10884]
MRE11 (KLMA_10306): double-strand break repair protein MRE11 [K10865]
DNA2 (KLMA_10328): DNA replication ATP-dependent helicase DNA2 [K10742; EC 5.6.2.3, 3.1.-.-]
RFA1 (KLMA_10451): replication factor A protein 1 [K07466]
POL4 (KLMA_10541): DNA polymerase IV [K10981; EC 2.7.7.7]
APN2 (KLMA_20038): DNA-(apurinic or apyrimidinic site) lyase 2 [K10772; EC 3.1.11.2]
RAD9 (KLMA_20118): uncharacterized protein [K06661]
ESA1 (KLMA_20206): histone acetyltransferase ESA1 [K11304; EC 2.3.1.48]
KLMA_20618: DNA repair protein XRS2 [K10868]
RAD10 (KLMA_20664): DNA repair protein RAD10 [K10849]
YKU80 (KLMA_30100): ATP-dependent DNA helicase II subunit 2 [K10885]
FEN1 (KLMA_30565): structure-specific endonuclease RAD27 [K04799; EC 3.1.-.-]
MSH2 (KLMA_30578): DNA mismatch repair protein MSH2 [K08735]
MSH3 (KLMA_40023): DNA mismatch repair protein MSH3 [K08736]
KLMA_40276
RFA2 (KLMA_40398): replication factor A protein 2 [K10739]
RAD52 (KLMA_40568): DNA repair and recombination protein RAD52 [K10873]
SAW1 (KLMA_50115): single-strand annealing weakened protein 1 [K15080]
CDC9 (KLMA_50322): DNA ligase 1 [K10747; EC 6.5.1.1, 6.5.1.6, 6.5.1.7]
SGS1 (KLMA_50331): ATP-dependent helicase SGS1 [K10901; EC 5.6.2.4]
EXO1 (KLMA_60096): exodeoxyribonuclease 1 [K10746; EC 3.1.-.-]
RAD1 (KLMA_60377): DNA repair protein RAD1 [K10848; EC 3.1.-.-]
RAD59 (KLMA_70074): DNA repair protein RAD59 [K10959]
TEL1 (KLMA_70154): serine/threonine-protein kinase TEL1 [K04728; EC 2.7.11.1]
LIG4 (KLMA_80033): DNA ligase 4 [K10777; EC 6.5.1.1]
KLMA_80402: probable 26S proteasome complex subunit SEM1 [K10881]
